Siroheme biosynthesis in Marilutibacter aestuarii

Class: Porphyrin-containing compound metabolism. Proteins placed by automatic annotation (unreviewed entries).

Sub-pathway: precorrin-2 from uroporphyrinogen III
Step 1 of 1: uroporphyrinogen-III C-methyltransferase (EC 2.1.1.107); sirohydrochlorin ferrochelatase (EC 4.99.1.4); precorrin-2 dehydrogenase (EC 1.3.1.76). Genes: cobA (FKV25_04940, A0A508AE62)
  uroporphyrinogen III + 2 S-adenosyl-L-methionine = precorrin-2 + 2 S-adenosyl-L-homocysteine + H(+) [RHEA:32459]
  siroheme + 2 H(+) = sirohydrochlorin + Fe(2+) [RHEA:24360]
  precorrin-2 + NAD(+) = sirohydrochlorin + NADH + 2 H(+) [RHEA:15613]
